EMBL GEMs Treponema maltophilum ATCC 51939: Arginine and proline metabolism
Organism: Treponema maltophilum ATCC 51939
18 reactions and 11 genes.
The model file names no subsystems; reactions are grouped by the subsystem or pathway that their identifiers have in BiGG, VMH, KEGG or MetaCyc, so a group may be only a fragment of its pathway.

1. Argininosuccinate synthase (ARGSS), EC 6.3.4.5
   L-Aspartate + ATP + L-Citrulline => AMP + N(omega)-(L-Arginino)succinate + H+ + Diphosphate  (cytosol)
   Genes: WP_016526407.1

2. Argininosuccinate lyase (ARGSL), EC 4.3.2.1
   N(omega)-(L-Arginino)succinate <=> L-Arginine + Fumarate  (cytosol)
   Genes: WP_016526408.1

3. 5-methylthioribose kinase (MTRK), EC 2.7.1.100
   5-Methylthio-D-ribose + ATP => ADP + H+ + 5-Methylthio-5-deoxy-D-ribose 1-phosphate  (cytosol)
   Genes: WP_084663115.1

4. 5-methylthioribose-1-phosphate isomerase (MTRI), EC 5.3.1.23
   5-Methylthio-5-deoxy-D-ribose 1-phosphate <=> 5-Methylthio-5-deoxy-D-ribulose 1-phosphate  (cytosol)
   Genes: WP_016526092.1

5. 5-Methylthio-5-deoxy-D-ribulose 1-phosphate dehydratase (MDRPD), EC 4.2.1.109
   5-Methylthio-5-deoxy-D-ribulose 1-phosphate => H2O + 2,3-diketo-5-methylthio-1-phosphopentane  (cytosol)

6. 2,3-diketo-5-methylthio-1-phosphopentane degradation reaction (DKMPPD)
   H2O + O2 + 2,3-diketo-5-methylthio-1-phosphopentane => Formate + 2 H+ + Phosphate + 2-keto-4-methylthiobutyrate  (cytosol)

7. 2-keto-4-methylthiobutyrate transamination (UNK3), EC 2.6.1.5, 2.6.1.57
   L-Glutamate + 2-keto-4-methylthiobutyrate => 2-Oxoglutarate + L-Methionine  (cytosol)
   Genes: WP_016525387.1

8. 4-aminobutyrate transaminase (ABTA), EC 2.6.1.19
   4-Aminobutanoate + 2-Oxoglutarate => L-Glutamate + Succinic semialdehyde  (cytosol)

9. Glutamate 5-kinase (GLU5K), EC 2.7.2.11
   ATP + L-Glutamate => ADP + L-Glutamate 5-phosphate  (cytosol)
   Genes: WP_016524551.1

10. Glutamate-5-semialdehyde dehydrogenase (G5SD), EC 1.2.1.41
   L-Glutamate 5-phosphate + H+ + NADPH => L-Glutamate 5-semialdehyde + NADP+ + Phosphate  (cytosol)
   Genes: WP_016524550.1

11. L-glutamate 5-semialdehyde dehydratase (spontaneous) (G5SADs)
   L-Glutamate 5-semialdehyde => 1-Pyrroline-5-carboxylate + H+ + H2O  (cytosol)
   Genes: none (spontaneous)

12. Pyrroline-5-carboxylate reductase (P5CR), EC 1.5.1.2
   1-Pyrroline-5-carboxylate + 2 H+ + NADPH => NADP+ + L-Proline  (cytosol)
   Genes: WP_016524533.1

13. Pyrroline-5-carboxylate reductase(nadh) (P5CRx), EC 1.5.99.8
   1-Pyrroline-5-carboxylate + 2 H+ + NADH => NAD+ + L-Proline  (cytosol)
   Genes: WP_016524533.1

14. Succinate-semialdehyde dehydrogenase (NAD) (SSALx), EC 1.2.1.24
   H2O + NAD+ + Succinic semialdehyde => 2 H+ + NADH + Succinate  (cytosol)
   Genes: WP_016524402.1

15. Succinate-semialdehyde dehydrogenase (NADP) (SSALy), EC 1.2.1.79
   H2O + NADP+ + Succinic semialdehyde => 2 H+ + NADPH + Succinate  (cytosol)
   Genes: WP_016524402.1

16. Putrescine Transaminase (PTRCTA), EC 2.6.1.82
   2-Oxoglutarate + Putrescine => 4-Aminobutanal + L-Glutamate  (cytosol)

17. Aminobutyraldehyde dehydrogenase (ABUTD), EC 1.2.1.3
   4-Aminobutanal + H2O + NAD+ => 4-Aminobutanoate + 2 H+ + NADH  (cytosol)
   Genes: WP_016524419.1

18. Ornithine cyclodeaminase (ORNCD), EC 4.3.1.12
   Ornithine => Ammonium + L-Proline  (cytosol)
   Genes: WP_016524523.1